Photosynthesis > photophosphorylation > photosystem I > assembly and maintenance > assembly factor (PSA3)
Citrus clementina, MapMan bin assignment (PLAZA 5.0)

Identifier: 1.1.4.3.8
Parent bin: Photosynthesis > photophosphorylation > photosystem I > assembly and maintenance

Genes assigned to this bin (1):
- LOC18050980 (photosystem I assembly factor PSA3, chloroplastic)
